Pyridoxine 5'-phosphate biosynthesis in Ornithobacterium rhinotracheale DSM 15997

Class: Cofactor biosynthesis. Proteins placed by automatic annotation (unreviewed entries).

Sub-pathway: pyridoxine 5'-phosphate from D-erythrose 4-phosphate
Step 3 of 5: phosphoserine transaminase (EC 2.6.1.52). Genes: serC (Ornrh_0175, I3ZXG4)
  O-phospho-L-serine + 2-oxoglutarate = 3-phosphooxypyruvate + L-glutamate [RHEA:14329]
  4-(phosphooxy)-L-threonine + 2-oxoglutarate = (R)-3-hydroxy-2-oxo-4-phosphooxybutanoate + L-glutamate [RHEA:16573]
Step 5 of 5: pyridoxine 5'-phosphate synthase (EC 2.6.99.2). Genes: pdxJ (Ornrh_0934, I3ZZJ4)
  3-amino-2-oxopropyl phosphate + 1-deoxy-D-xylulose 5-phosphate = pyridoxine 5'-phosphate + phosphate + 2 H2O + H(+) [RHEA:15265]
